# Sphingolipid metabolism - Fervidobacterium islandicum
KEGG pathway fia00600
Organism: Fervidobacterium islandicum (Prokaryotes > Bacteria > Thermotogota > Fervidobacterium)
Genes are placed on KEGG's reference pathway by orthology. The organism may not use every step.
Class: Metabolism > Lipid metabolism

Reactions
* Digalactosylceramide => Galactosylceramide. Digalactosylceramide + H2O <=> Galactosylceramide + D-Galactose (R04019, EC 3.2.1.22). Catalysed by alpha-galactosidase: NA23_04150.
* Glucosylceramide => N-Acylsphingosine. Glucosylceramide + H2O <=> D-Glucose + N-Acylsphingosine (R01498, EC 3.2.1.45). Catalysed by glucosylceramidase: NA23_02550.
* Lactosylceramide => Glucosylceramide. Lactosylceramide + H2O <=> Glucosylceramide + D-Galactose (R03355, EC 3.2.1.23). Catalysed by beta-galactosidase: NA23_08965.
* Gangliotriaosylceramide-II3 sulfate => Lactosylceramide sulfate. Gangliotriaosylceramide-II3 sulfate + H2O <=> Lactosylceramide sulfate + N-Acetyl-D-galactosamine (R12963, EC 3.2.1.52). Catalysed by hexosaminidase: NA23_01575.
* Globoside => alpha-D-Galactosyl-(1->4)-beta-D-galactosyl-(1->4)-beta-D-glucosyl-(1<->1)-ceramide. alpha-D-Galactosyl-(1->4)-beta-D-galactosyl-(1->4)-beta-D-glucosyl-(1<->1)-ceramide + N-Acetyl-D-galactosamine <=> Globoside + H2O (R04184, EC 3.2.1.52). Catalysed by hexosaminidase: NA23_01575.
* alpha-D-Galactosyl-(1->4)-beta-D-galactosyl-(1->4)-beta-D-glucosyl-(1<->1)-ceramide => Lactosylceramide. alpha-D-Galactosyl-(1->4)-beta-D-galactosyl-(1->4)-beta-D-glucosyl-(1<->1)-ceramide + H2O <=> D-Galactose + Lactosylceramide (R03618, EC 3.2.1.22). Catalysed by alpha-galactosidase: NA23_04150.
* N-Acetyl-D-galactosaminyl-(N-acetylneuraminyl)-D-galactosyl-D-glucosylceramide => GM3. N-Acetyl-D-galactosaminyl-(N-acetylneuraminyl)-D-galactosyl-D-glucosylceramide + H2O <=> GM3 + N-Acetyl-D-galactosamine (R04586, EC 3.2.1.52). Catalysed by hexosaminidase: NA23_01575.
* GA2 => Lactosylceramide. GA2 + H2O <=> Lactosylceramide + N-Acetyl-D-galactosamine (R03492, EC 3.2.1.52). Catalysed by hexosaminidase: NA23_01575.
* D-Glucosylsphingosine => Sphingosine. D-Glucosylsphingosine + H2O <=> D-Glucose + Sphingosine (R13178, EC 3.2.1.45). Catalysed by glucosylceramidase: NA23_02550.
